Glycerol fermentation in Trichophyton soudanense CBS 452.61

Class: Polyol metabolism. Proteins placed by automatic annotation (unreviewed entries).

Sub-pathway: glycerone phosphate from glycerol (oxidative route)
Step 2 of 2: glycerone kinase (EC 2.7.1.29); triokinase (EC 2.7.1.28). Genes: H105_00125 (A0A022Y7E3)
  dihydroxyacetone + ATP = dihydroxyacetone phosphate + ADP + H(+) [RHEA:15773]
  D-glyceraldehyde + ATP = D-glyceraldehyde 3-phosphate + ADP + H(+) [RHEA:13941]
